Organism: Allobosea lathyri. Proteins placed by automatic annotation (unreviewed entries).

Sub-pathway: 2-oxobutanoate from pyruvate
Step 1 of 3: (R)-citramalate synthase (EC 2.3.3.21). Genes: SAMN04488115_108187 (A0A1H6BY25)
  pyruvate + acetyl-CoA + H2O = (3R)-citramalate + CoA + H(+) [RHEA:19045]

Sub-pathway: L-isoleucine from 2-oxobutanoate
Step 1 of 4: acetolactate synthase (EC 2.2.1.6). Genes: SAMN04488115_103173 (A0A1H5XBG5), SAMN04488115_103175 (A0A1H5XBJ2)
  2 pyruvate + H(+) = (2S)-2-acetolactate + CO2 [RHEA:25249]
Step 2 of 4: ketol-acid reductoisomerase (NADP(+)) (EC 1.1.1.86); ketol-acid reductoisomerase [NAD(P)(+)] (EC 1.1.1.383). Genes: ilvC (SAMN04488115_103179, A0A1H5XBV4)
  (2R)-2,3-dihydroxy-3-methylbutanoate + NADP(+) = (2S)-2-acetolactate + NADPH + H(+) [RHEA:22068]
  (2R,3R)-2,3-dihydroxy-3-methylpentanoate + NADP(+) = (S)-2-ethyl-2-hydroxy-3-oxobutanoate + NADPH + H(+) [RHEA:13493]
Step 3 of 4: dihydroxy-acid dehydratase (EC 4.2.1.9). Genes: ilvD (SAMN04488115_11168, A0A1H6CMS0)
  (2R)-2,3-dihydroxy-3-methylbutanoate = 3-methyl-2-oxobutanoate + H2O [RHEA:24809]
  (2R,3R)-2,3-dihydroxy-3-methylpentanoate = (S)-3-methyl-2-oxopentanoate + H2O [RHEA:27694]
Step 3 of 4: dihydroxy-acid dehydratase (EC 4.2.1.9). Genes: ilvD (SAMN04488115_102132, A0A1H5V2I2)
  (2R,3R)-2,3-dihydroxy-3-methylpentanoate = (S)-3-methyl-2-oxopentanoate + H2O [RHEA:27694]
  (2R)-2,3-dihydroxy-3-methylbutanoate = 3-methyl-2-oxobutanoate + H2O [RHEA:24809]
Step 4 of 4: branched-chain-amino-acid transaminase (EC 2.6.1.42). Genes: ilvE (SAMN04488115_10750, A0A1H6BC17)
  L-leucine + 2-oxoglutarate = 4-methyl-2-oxopentanoate + L-glutamate [RHEA:18321]
  L-valine + 2-oxoglutarate = 3-methyl-2-oxobutanoate + L-glutamate [RHEA:24813]
  L-isoleucine + 2-oxoglutarate = (S)-3-methyl-2-oxopentanoate + L-glutamate [RHEA:24801]

Pathway: L-isoleucine biosynthesis (amino-acid biosynthesis) in Allobosea lathyri.
